Pathway: Fatty acid degradation - Rhodothermaceae bacterium RA
KEGG pathway rbar00071
Organism: Rhodothermaceae bacterium RA (Prokaryotes > Bacteria > Rhodothermota > unclassified Rhodothermaceae)
Genes are placed on KEGG's reference pathway by orthology. The organism may not use every step.
Class: Metabolism > Lipid metabolism

## beta-Oxidation (module M00087, partly present)
(1) Palmitoyl-CoA => trans-Hexadec-2-enoyl-CoA. Palmitoyl-CoA + FAD <=> trans-Hexadec-2-enoyl-CoA + FADH2 (R01279, EC 1.3.99.-). Catalysed by acyl-CoA dehydrogenase: AWN76_005860.
(2) trans-Hexadec-2-enoyl-CoA <=> (S)-3-Hydroxyhexadecanoyl-CoA. Reaction R04738. No gene is listed for this step.
(3) (S)-3-Hydroxyhexadecanoyl-CoA <=> 3-Oxopalmitoyl-CoA. (S)-3-Hydroxyhexadecanoyl-CoA + NAD+ <=> 3-Oxopalmitoyl-CoA + NADH + H+ (R04737, EC 1.1.1.35). Catalysed by 3-hydroxyacyl-CoA dehydrogenase: AWN76_005870.
(4) 3-Oxopalmitoyl-CoA <=> Tetradecanoyl-CoA + Acetyl-CoA. Tetradecanoyl-CoA + Acetyl-CoA <=> CoA + 3-Oxopalmitoyl-CoA (R03991, EC 2.3.1.16). Catalysed by acetyl-CoA acyltransferase: AWN76_005865.
(5) Tetradecanoyl-CoA => trans-Tetradec-2-enoyl-CoA. Tetradecanoyl-CoA + FAD <=> trans-Tetradec-2-enoyl-CoA + FADH2 (R03990, EC 1.3.99.-). Catalysed by acyl-CoA dehydrogenase: AWN76_005860.
(6) trans-Tetradec-2-enoyl-CoA <=> (S)-3-Hydroxytetradecanoyl-CoA. Reaction R04740. No gene is listed for this step.
(7) (S)-3-Hydroxytetradecanoyl-CoA <=> 3-Oxotetradecanoyl-CoA. (S)-3-Hydroxytetradecanoyl-CoA + NAD+ <=> 3-Oxotetradecanoyl-CoA + NADH (R04739, EC 1.1.1.35). Catalysed by 3-hydroxyacyl-CoA dehydrogenase: AWN76_005870.
(8) 3-Oxotetradecanoyl-CoA <=> Lauroyl-CoA + Acetyl-CoA. Lauroyl-CoA + Acetyl-CoA <=> CoA + 3-Oxotetradecanoyl-CoA (R03858, EC 2.3.1.16). Catalysed by acetyl-CoA acyltransferase: AWN76_005865.
(9) Lauroyl-CoA => 2-trans-Dodecenoyl-CoA. Lauroyl-CoA + FAD <=> 2-trans-Dodecenoyl-CoA + FADH2 (R03857, EC 1.3.99.-). Catalysed by acyl-CoA dehydrogenase: AWN76_005860.
(10) 2-trans-Dodecenoyl-CoA <=> (S)-3-Hydroxydodecanoyl-CoA. Reaction R04170. No gene is listed for this step.
(11) (S)-3-Hydroxydodecanoyl-CoA <=> 3-Oxododecanoyl-CoA. (S)-3-Hydroxydodecanoyl-CoA + NAD+ <=> 3-Oxododecanoyl-CoA + NADH + H+ (R04741, EC 1.1.1.35). Catalysed by 3-hydroxyacyl-CoA dehydrogenase: AWN76_005870.
(12) 3-Oxododecanoyl-CoA <=> Decanoyl-CoA + Acetyl-CoA. Decanoyl-CoA + Acetyl-CoA <=> CoA + 3-Oxododecanoyl-CoA (R04742, EC 2.3.1.16). Catalysed by acetyl-CoA acyltransferase: AWN76_005865.
(13) Decanoyl-CoA => trans-Dec-2-enoyl-CoA. Decanoyl-CoA + FAD <=> trans-Dec-2-enoyl-CoA + FADH2 (R04754, EC 1.3.99.-). Catalysed by acyl-CoA dehydrogenase: AWN76_005860.
(14) trans-Dec-2-enoyl-CoA <=> (S)-Hydroxydecanoyl-CoA. Reaction R04744. No gene is listed for this step.
(15) (S)-Hydroxydecanoyl-CoA <=> 3-Oxodecanoyl-CoA. (S)-Hydroxydecanoyl-CoA + NAD+ <=> 3-Oxodecanoyl-CoA + NADH + H+ (R04743, EC 1.1.1.35). Catalysed by 3-hydroxyacyl-CoA dehydrogenase: AWN76_005870.
(16) 3-Oxodecanoyl-CoA <=> Octanoyl-CoA + Acetyl-CoA. Octanoyl-CoA + Acetyl-CoA <=> CoA + 3-Oxodecanoyl-CoA (R03778, EC 2.3.1.16). Catalysed by acetyl-CoA acyltransferase: AWN76_005865.
(17) Octanoyl-CoA => trans-Oct-2-enoyl-CoA. Octanoyl-CoA + FAD <=> trans-Oct-2-enoyl-CoA + FADH2 (R03777, EC 1.3.99.-). Catalysed by acyl-CoA dehydrogenase: AWN76_005860.
(18) trans-Oct-2-enoyl-CoA <=> (S)-3-Hydroxyoctanoyl-CoA. Reaction R04746. No gene is listed for this step.
(19) (S)-3-Hydroxyoctanoyl-CoA <=> 3-Oxooctanoyl-CoA. (S)-3-Hydroxyoctanoyl-CoA + NAD+ <=> 3-Oxooctanoyl-CoA + NADH + H+ (R04745, EC 1.1.1.35). Catalysed by 3-hydroxyacyl-CoA dehydrogenase: AWN76_005870.
(20) 3-Oxooctanoyl-CoA <=> Hexanoyl-CoA + Acetyl-CoA. Hexanoyl-CoA + Acetyl-CoA <=> CoA + 3-Oxooctanoyl-CoA (R04747, EC 2.3.1.16). Catalysed by acetyl-CoA acyltransferase: AWN76_005865.
(21) Hexanoyl-CoA => trans-Hex-2-enoyl-CoA. Hexanoyl-CoA + FAD <=> trans-Hex-2-enoyl-CoA + FADH2 (R04751, EC 1.3.99.-). Catalysed by acyl-CoA dehydrogenase: AWN76_005860.
(22) trans-Hex-2-enoyl-CoA <=> (S)-Hydroxyhexanoyl-CoA. Reaction R04749. No gene is listed for this step.
(23) (S)-Hydroxyhexanoyl-CoA <=> 3-Oxohexanoyl-CoA. (S)-Hydroxyhexanoyl-CoA + NAD+ <=> 3-Oxohexanoyl-CoA + NADH + H+ (R04748, EC 1.1.1.35). Catalysed by 3-hydroxyacyl-CoA dehydrogenase: AWN76_005870.
(24) 3-Oxohexanoyl-CoA <=> Butanoyl-CoA + Acetyl-CoA. Acetyl-CoA + Butanoyl-CoA <=> CoA + 3-Oxohexanoyl-CoA (R01177, EC 2.3.1.16, 2.3.1.9). Catalysed by acetyl-CoA C-acetyltransferase: AWN76_006195; acetyl-CoA acyltransferase: AWN76_005865.
(25) Butanoyl-CoA => Crotonoyl-CoA. Butanoyl-CoA + FAD <=> FADH2 + Crotonoyl-CoA (R01175, EC 1.3.99.-). Catalysed by acyl-CoA dehydrogenase: AWN76_005860.
(26) Crotonoyl-CoA <=> (S)-3-Hydroxybutanoyl-CoA. Reaction R03026. No gene is listed for this step.
(27) (S)-3-Hydroxybutanoyl-CoA <=> Acetoacetyl-CoA. (S)-3-Hydroxybutanoyl-CoA + NAD+ <=> Acetoacetyl-CoA + NADH + H+ (R01975, EC 1.1.1.35). Catalysed by 3-hydroxyacyl-CoA dehydrogenase: AWN76_005870.
(28) Acetoacetyl-CoA <=> Acetyl-CoA. 2 Acetyl-CoA <=> CoA + Acetoacetyl-CoA (R00238, EC 2.3.1.16, 2.3.1.9). Catalysed by acetyl-CoA C-acetyltransferase: AWN76_006195; acetyl-CoA acyltransferase: AWN76_005865.

## Further reactions
* Hexadecanoic acid <=> Palmitoyl-CoA. ATP + Hexadecanoic acid + CoA <=> AMP + Palmitoyl-CoA + Diphosphate (R01280, EC 6.2.1.3). Catalysed by long-chain-fatty-acid---CoA ligase: AWN76_005880, AWN76_014075.
* Glutaryl-CoA => Crotonoyl-CoA. Glutaryl-CoA + FAD <=> FADH2 + Crotonoyl-CoA + CO2 (R02487, EC 1.3.8.6). Catalysed by glutaryl-CoA dehydrogenase: AWN76_004370, AWN76_005875.
* Primary alcohol <=> Aldehyde. Primary alcohol + NAD+ <=> Aldehyde + NADH + H+ (R00623, EC 1.1.1.1). Catalysed by alcohol dehydrogenase, propanol-preferring: AWN76_005450.
* Aldehyde <=> Fatty acid. Aldehyde + NAD+ + H2O <=> Fatty acid + NADH + H+ (R00631, EC 1.2.1.3). Catalysed by aldehyde dehydrogenase (NAD+): AWN76_016000, AWN76_009860.

## Modules complete in this genome
* beta-Oxidation, acyl-CoA synthesis (M00086)
